Lipoprotein biosynthesis (N-acyl transfer) in Streptomyces reniochalinae

Class: Protein modification. Proteins placed by automatic annotation (unreviewed entries).

Member: apolipoprotein N-acyltransferase (EC 2.3.1.269). Genes: lnt (DQ392_30375, A0A367E7V1), lnt (DQ392_09170, A0A367ESF4)
  N-terminal S-1,2-diacyl-sn-glyceryl-L-cysteinyl-[lipoprotein] + a glycerophospholipid = N-acyl-S-1,2-diacyl-sn-glyceryl-L-cysteinyl-[lipoprotein] + a 2-acyl-sn-glycero-3-phospholipid + H(+) [RHEA:48228]
